A KEGG organism pathway
Organism: Halyomorpha halys (brown marmorated stink bug) (Eukaryotes > Animals > Insects > other Insecta)
Projected from a reference pathway through KEGG orthologs, so not all of it need apply to this organism.

[Genes]
- 106686252: sepiapterin reductase [K00072; EC 1.1.1.153]
- ple (106690021): tyrosine 3-monooxygenase [K00501; EC 1.14.16.2]
- Pi3K92E (106689392): phosphatidylinositol 4,5-bisphosphate 3-kinase catalytic subunit delta isoform [K00922; EC 2.7.1.153]
- 106683322: neuroendocrine convertase 1 [K01359; EC 3.4.21.93]
- Pu (106686179): GTP cyclohydrolase IA [K01495; EC 3.5.4.16]
- 106680218: aromatic-L-amino-acid/L-tryptophan decarboxylase [K01593; EC 4.1.1.28, 4.1.1.105]
- Ddc (106684633): aromatic-L-amino-acid decarboxylase [K01593; EC 4.1.1.28, 4.1.1.105]
- purple (106682056): 6-pyruvoyltetrahydropterin/6-carboxytetrahydropterin synthase [K01737; EC 4.2.3.12, 4.1.2.50]
- Pi3K21B (106692677): phosphatidylinositol 3-kinase regulatory subunit alpha [K02649]
- sgg (106681917): glycogen synthase kinase 3 beta [K03083; EC 2.7.11.26]
- 106688199: glycogen synthase kinase 3 beta [K03083; EC 2.7.11.26]
- 106678737: heat shock protein 68 [K03283]
- 106680039: heat shock-related 70 kDa protein 2 [K03283]
- 106680076: heat shock 70 kDa protein cognate 2 [K03283]
- 106684168: major heat shock 70 kDa protein Ba [K03283]
- 106684331: heat shock 70 kDa protein cognate 4 [K03283]
- 106688226: heat shock protein 68 [K03283]
- 106688975: major heat shock 70 kDa protein Ba [K03283]
- 112210018: major heat shock 70 kDa protein Ba [K03283]
- 106685417: heat shock protein 83 [K04079]
- 106686267: heat shock protein 83 [K04079]
- 106687086: tachykinin receptor 3 [K04224]
- 106686122: lutropin-choriogonadotropic hormone receptor isoform X1 [K04249]
- 106688967: gonadotropin-releasing hormone receptor [K04280]
- 106690142: thyrotropin-releasing hormone receptor [K04282]
- 106689731: guanine nucleotide-binding protein G(I)/G(S)/G(O) subunit gamma-12 [K04347]
- Dsor1 (106686382): dual specificity mitogen-activated protein kinase kinase dSOR1 [K04368; EC 2.7.12.2]
- rl (106681503): mitogen-activated protein kinase 1 [K04371; EC 2.7.11.24]
- crc (106679557): cyclic AMP-dependent transcription factor ATF-4 [K04374]
- hop (106680457): Janus kinase 2 [K04447; EC 2.7.10.2]
- Jra (106689606): transcription factor AP-1 [K04448]
- 106691817: transcription factor AP-1 [K04448]
- Akt (106686263): RAC serine/threonine-protein kinase isoform X1 [K04456; EC 2.7.11.1]
- nej (106683521): E1A/CREB-binding protein [K04498; EC 2.3.1.48]
- Galphao (106686446): guanine nucleotide-binding protein G(o) subunit alpha [K04534]
- Gbeta13F (106685699): guanine nucleotide-binding protein G(I)/G(S)/G(T) subunit beta-1 [K04536]
- Gbeta5 (106685332): guanine nucleotide-binding protein subunit beta-5 [K04539]
- Ggamma30A (106684699): guanine nucleotide-binding protein G(I)/G(S)/G(O) subunit gamma-13 [K04547]
- 106680473: corticotropin releasing hormone receptor 1 [K04578]
- 106682506: corticotropin releasing hormone receptor 1 [K04578]
- Dh44-R2 (106684546): corticotropin releasing hormone receptor 1 [K04578]
- Galphai (106687375): guanine nucleotide-binding protein G(i) subunit alpha [K04630]
- Galphas (106682027): guanine nucleotide-binding protein G(s) subunit alpha [K04632]
- 106681107: guanine nucleotide-binding protein G(q) subunit alpha [K04634]
- 106687921: nuclear receptor co-repressor 1 [K04650]
- daw (106680960): inhibin beta A chain [K04667]
- put (106684227): activin receptor type-2A [K04670; EC 2.7.11.30]
- sax (106684693): activin receptor type-1 [K04675; EC 2.7.11.30]
- 106689991: suppressor of cytokine signaling 2 [K04695]
- Ca-alpha1D (106680454): voltage-dependent calcium channel L type alpha-1D [K04851]
- Ca-alpha1T (106686774): voltage-dependent calcium channel T type alpha-1G [K04854]
- slo (106678619): potassium large conductance calcium-activated channel subfamily M alpha member 1 [K04936]
- Trpgamma (106684104): transient receptor potential cation channel subfamily C member 4 [K04967]
- 106688246: transient receptor potential cation channel subfamily C member 4 [K04967]
- 106689816: transient receptor potential cation channel subfamily C member 4 [K04967]
- 106683438: gamma-aminobutyric acid receptor subunit alpha-6 isoform X1 [K05175]
- 106687350: gamma-aminobutyric acid receptor subunit alpha-6 [K05175]
- 106683436: gamma-aminobutyric acid receptor subunit beta [K05181]
- Rdl (106684406): gamma-aminobutyric acid receptor subunit beta [K05181]
- Nmdar1 (106689777): glutamate receptor ionotropic, NMDA 1 [K05208]
- 112210856: glutamate receptor ionotropic, NMDA 1-like [K05208]
- Nmdar2 (106678072): glutamate receptor ionotropic, NMDA 2B [K05210]
- 106692638: glutamate receptor ionotropic, NMDA 3B [K05214]
- Plc21C (106680357): phosphatidylinositol phospholipase C, beta [K05858; EC 3.1.4.11]
- norpA (106688812): phosphatidylinositol phospholipase C, beta [K05858; EC 3.1.4.11]
- 106687595: cyclic AMP-responsive element-binding protein 1 [K05870]
- HDAC1 (106691499): histone deacetylase 1/2 [K06067; EC 3.5.1.98]
- Hsl (106688498): hormone-sensitive lipase [K07188; EC 3.1.1.79]
- SREBP (106680405): sterol regulatory element-binding transcription factor 1 [K07197]
- 106678881: serine/threonine-protein kinase mTOR isoform X1 [K07203; EC 2.7.11.1]
- 106678129: tubulin beta-1 chain [K07375]
- 106680216: tubulin beta-1 chain isoform X2 [K07375]
- betaTub56D (106682026): tubulin beta-1 chain isoform X2 [K07375]
- 106680561: adenylate cyclase 1 [K08041; EC 4.6.1.1]
- rut (106692546): adenylate cyclase 1 [K08041; EC 4.6.1.1]
- Adcy2 (106691350): adenylate cyclase 2 [K08042; EC 4.6.1.1]
- Ac3 (106679676): adenylate cyclase 3 [K08043; EC 4.6.1.1]
- 106679834: adenylate cyclase 5 [K08045; EC 4.6.1.1]
- Ac13E (106686877): adenylate cyclase 9 [K08049; EC 4.6.1.1]
- kar (106690731): monocarboxylate transporter 10 [K08187]
- 106687418: retinoid X receptor alpha [K08524]
- Hr38 (106689598): nuclear receptor subfamily 4 group A member 2 [K08558]
- CrebA (106680130): cyclic AMP-responsive element-binding protein 3 [K09048]
- 106679670: homeobox protein Nkx-2.1 [K09342]
- Lim3 (106692542): LIM homeobox protein 3/4 [K09374]
- 106692752: CCAAT/enhancer binding protein (C/EBP), beta [K10048]
- Stat92E (106683428): signal transducer and activator of transcription 5B [K11224]
- tai (106682546): nuclear receptor coactivator 2 [K11255]
- 106681696: 17beta-estradiol 17-dehydrogenase / 3alpha(17beta)-hydroxysteroid dehydrogenase (NAD+) / 3-oxoacyl-[acyl-carrier protein] reductase alpha subunit [K13370; EC 1.1.1.62, 1.1.1.239]
- Duox (106678549): dual oxidase [K13411; EC 1.6.3.1, 1.11.1.-]
- 106690341: insulin-like growth factor 2 [K13769]
- emp (106686376): scavenger receptor class B, member 1 [K13885]
- 106692013: scavenger receptor class B, member 1 [K13885]
- MED1 (106690436): mediator of RNA polymerase II transcription subunit 1 [K15144]
- MED14 (106690240): mediator of RNA polymerase II transcription subunit 14 [K15156]
- chico (106681977): insulin receptor substrate 1 isoform X2 [K16172]
- grn (106680712): GATA-binding protein 2 [K17894]
- 106677687: transcription factor SOX9 (SOX group E) [K18435]
- Actbeta (106692407): inhibin beta B chain [K22687]
- Smox (106681666): mothers against decapentaplegic homolog 3 [K23605]

Name of this pathway: map04900 - Halyomorpha halys (brown marmorated stink bug)
KEGG pathway hhal04900
